Organism: Desulfobacula phenolica. Proteins placed by automatic annotation (unreviewed entries).

Sub-pathway: 3-deoxy-D-manno-octulosonate from D-ribulose 5-phosphate
Step 2 of 3: 3-deoxy-8-phosphooctulonate synthase (EC 2.5.1.55). Genes: kdsA (SAMN04487931_103394, A0A1H2EWD0)
  D-arabinose 5-phosphate + phosphoenolpyruvate + H2O = 3-deoxy-alpha-D-manno-2-octulosonate-8-phosphate + phosphate [RHEA:14053]

Pathway: 3-deoxy-D-manno-octulosonate biosynthesis (carbohydrate biosynthesis) in Desulfobacula phenolica.
